Pathway: Carotenoid biosynthesis - Corynebacterium macclintockiae
KEGG pathway cmal00906
Organism: Corynebacterium macclintockiae (Prokaryotes > Bacteria > Actinomycetota > Corynebacterium)
The steps and any description are KEGG's general ones. This genome's genes are matched to them by orthology.
Only part of this genome's gene assignments is listed here.
Class: Metabolism > Metabolism of terpenoids and polyketides

Zeaxanthin biosynthesis, lycopene => beta-carotene => zeaxanthin (module M01045, partly present)
Step 1: Lycopene <=> gamma-Carotene (R05341, EC 5.5.1.19). Catalysed by lycopene beta-cyclase: ACMX9P_05585.
Step 2: gamma-Carotene <=> beta-Carotene (R03824, EC 5.5.1.19). Catalysed by lycopene beta-cyclase: ACMX9P_05585.
Step 3: beta-Carotene => beta-Cryptoxanthin. Reaction R07558.
Step 4: beta-Cryptoxanthin => Zeaxanthin. Reaction R07559.

Further reactions
* 15-cis-Phytoene => all-trans-Phytofluene. 15-cis-Phytoene + Acceptor <=> all-trans-Phytofluene + Reduced acceptor (R09692, EC 1.3.99.28, 1.3.99.29, 1.3.99.31). Catalysed by phytoene desaturase: crtI (ACMX9P_07055).
* all-trans-Phytofluene => all-trans-zeta-Carotene. all-trans-Phytofluene + Acceptor <=> all-trans-zeta-Carotene + Reduced acceptor (R04787, EC 1.3.99.28, 1.3.99.29, 1.3.99.31). Catalysed by phytoene desaturase: crtI.
* all-trans-zeta-Carotene => all-trans-Neurosporene. all-trans-zeta-Carotene + Reduced acceptor + Oxygen <=> all-trans-Neurosporene + 2 H2O + Acceptor (R04798, EC 1.3.99.26, 1.3.99.28, 1.3.99.31). Catalysed by phytoene desaturase: crtI.
* all-trans-Neurosporene => Lycopene. all-trans-Neurosporene + Reduced acceptor + Oxygen <=> Lycopene + Acceptor + 2 H2O (R04800, EC 1.3.99.26, 1.3.99.31). Catalysed by phytoene desaturase: crtI.
* delta-Carotene <=> alpha-Carotene (R06962, EC 5.5.1.19). Catalysed by lycopene beta-cyclase: ACMX9P_05585.
* all-trans-Neurosporene <=> beta-Zeacarotene (R04801, EC 5.5.1.19). Catalysed by lycopene beta-cyclase: ACMX9P_05585.
* beta-Zeacarotene <=> 7,8-Dihydro-beta-carotene (R07856, EC 5.5.1.19). Catalysed by lycopene beta-cyclase: ACMX9P_05585.
